Organism: Mus musculus (translated from human by orthology)

Regulation collected from pathway and interaction resources:
1. Ar (Androgen receptor) regulates transcription of [this gene product] [HTRIdb; PMID 20610535]
2. Binding partners, no direction known: Dvl1 [SPIKE; PMID 16604061]

Target: Nxn
Identifier: P97346
Protein name: Nucleoredoxin